One subsystem of EMBL GEMs Hoeflea phototrophica DFL 43, a genome-scale metabolic model of Hoeflea phototrophica DFL 43: 22 reactions and 30 genes.
The model file names no subsystems; reactions are grouped by the subsystem or pathway that their identifiers have in BiGG, VMH, KEGG or MetaCyc, so a group may be only a fragment of its pathway.

reaction | equation | compartment | EC | gene rule | PMID
Enolase | D-Glycerate 2-phosphate <-> H2O + Phosphoenolpyruvate | cytosol | 4.2.1.11 | WP_007197284.1 | -
Pyruvate kinase | ADP + H+ + Phosphoenolpyruvate -> ATP + Pyruvate | cytosol | 2.7.1.40 | WP_007196819.1 or WP_007198867.1 | -
L-lactate dehydrogenase | L-Lactate + Nicotinamide adenine dinucleotide <-> H+ + Nicotinamide adenine dinucleotide - reduced + Pyruvate | cytosol | 1.1.1.27 | WP_007197784.1 | -
Phosphoenolpyruvate synthase | ATP + H2O + Pyruvate -> AMP + 2 H+ + Phosphoenolpyruvate + Phosphate | cytosol | 2.7.9.2 | WP_007197782.1 | -
Glycine-cleavage complex | Nicotinamide adenine dinucleotide + Dihydrolipolprotein -> H+ + Nicotinamide adenine dinucleotide - reduced + Lipoylprotein | cytosol | 1.8.1.4 | WP_007199884.1 | -
Hexokinase (D-glucose:ATP) | ATP + D-Glucose -> ADP + D-Glucose 6-phosphate + H+ | cytosol | 2.7.1.2 | WP_007195969.1 or WP_007196283.1 or WP_007199732.1 | -
Glucose-6-phosphate isomerase | D-Glucose 6-phosphate <-> D-Fructose 6-phosphate | cytosol | 5.3.1.9 | WP_007200029.1 | -
Phosphofructokinase | ATP + D-Fructose 6-phosphate -> ADP + D-Fructose 1,6-bisphosphate + H+ | cytosol | 2.7.1.11 | WP_007197783.1 | -
Fructose-bisphosphate aldolase | D-Fructose 1,6-bisphosphate <-> Dihydroxyacetone phosphate + Glyceraldehyde 3-phosphate | cytosol | 4.1.2.13 | WP_007197763.1 or WP_007198841.1 | -
Triose-phosphate isomerase | Dihydroxyacetone phosphate <-> Glyceraldehyde 3-phosphate | cytosol | 5.3.1.1 | WP_040449187.1 or WP_040450484.1 | -
Glyceraldehyde-3-phosphate dehydrogenase | Glyceraldehyde 3-phosphate + Nicotinamide adenine dinucleotide + Phosphate <-> 3-Phospho-D-glyceroyl phosphate + H+ + Nicotinamide adenine dinucleotide - reduced | cytosol | 1.2.1.59 | WP_007198838.1 | -
Glyceraldehyde-3-phosphate dehydrogenase (NAD(P)+) (phosphorylating) | 3-Phospho-D-glyceroyl phosphate + H+ + Nicotinamide adenine dinucleotide phosphate - reduced -> Glyceraldehyde 3-phosphate + Nicotinamide adenine dinucleotide phosphate + Phosphate | cytosol | 1.2.1.59 | WP_007198838.1 | -
Phosphoglycerate kinase | 3-Phospho-D-glycerate + ATP <-> 3-Phospho-D-glyceroyl phosphate + ADP | cytosol | 2.7.2.3 | WP_040450484.1 | -
Fructose-bisphosphatase | D-Fructose 1,6-bisphosphate + H2O -> D-Fructose 6-phosphate + Phosphate | cytosol | 3.1.3.11 | WP_007197519.1 or WP_007197682.1 | -
PEPCK re | GTP + Oxaloacetate -> CO2 + GDP + Phosphoenolpyruvate | cytosol | 4.1.1.32 | WP_040448840.1 | -
Phosphoglycerate mutase | D-Glycerate 2-phosphate <-> 3-Phospho-D-glycerate | cytosol | 5.4.2.12 | WP_007196479.1 or WP_007197711.1 or WP_007198673.1 or WP_007199735.1 | -
1,4-alpha-glucan branching enzyme (glycogen -> bglycogen) | Glycogen -> Branching glycogen | cytosol | 2.4.1.18 | WP_007198903.1 | -
Glycogen phosphorylase | Branching glycogen + Phosphate -> D-Glucose 1-phosphate | cytosol | 2.4.1.1 | WP_007198902.1 | -
Glucose-1-phosphate adenylyltransferase | ATP + D-Glucose 1-phosphate + H+ -> ADPglucose + Diphosphate | cytosol | 2.7.7.27 | WP_007198884.1 or WP_040449329.1 | -
Glycogen synthase (ADPGlc) | ADPglucose -> ADP + Glycogen + H+ | cytosol | 2.4.1.21 | WP_007198491.1 or WP_007198905.1 | -
Glycogen phosphorylase | Glycogen + Phosphate -> D-Glucose 1-phosphate | cytosol | - | WP_007198902.1 or WP_007198903.1 | -
Glycogen debranching enzyme (bglycogen -> glycogen) | Branching glycogen -> Glycogen | cytosol | 2.4.1.18 | WP_007198907.1 | -

Genes: WP_007197284.1, WP_007197763.1, WP_007198841.1, WP_007197519.1, WP_007197682.1, WP_007198838.1, WP_007199884.1, WP_007198903.1, WP_007198902.1, WP_007198491.1, WP_007198905.1, WP_007198907.1, WP_007198884.1, WP_040449329.1, WP_007195969.1, WP_007196283.1, WP_007199732.1, WP_007197784.1, WP_040448840.1, WP_007197783.1, WP_007200029.1, WP_040450484.1, WP_007196479.1, WP_007197711.1, WP_007198673.1, WP_007199735.1, WP_007197782.1, WP_007196819.1, WP_007198867.1, WP_040449187.1

Subsystem: Glycolysis / Gluconeogenesis